Organism: Eragrostis curvula
Source: MapMan bin assignment (PLAZA 5.0)

Genes assigned to this bin (10):
EJB05_20592, EJB05_51460, EJB05_23811, EJB05_01258, EJB05_07636, EJB05_23813, EJB05_23843, EJB05_23840, EJB05_19434, EJB05_06849

MapMan bin: Cell wall organisation > lignin > monolignol biosynthesis > Cyt-P450 hydroxylase scaffold protein (MSBP)
Identifier: 21.6.1.9
Parent bin: Cell wall organisation > lignin > monolignol biosynthesis
